# RNA processing > RNA surveillance > exosome complex > EXO9 core complex > component RRP41

Organism: Selaginella moellendorffii
Source: MapMan bin assignment (PLAZA 5.0)

Genes assigned to this bin (1):
- SMO196G0022

Identifier: 16.4.1.1.2
Parent bin: RNA processing > RNA surveillance > exosome complex > EXO9 core complex
